A KEGG organism pathway
Organism: Desulfurobacterium thermolithotrophum (Prokaryotes > Bacteria > Aquificota > Desulfurobacterium)
Genes are placed on KEGG's reference pathway by orthology. The organism may not use every step.
Only part of this genome's gene assignments is listed here.

## Reaction sequence 1 (genes listed for only part of it)
(1) UDP-N-acetyl-alpha-D-glucosamine => UDP-3-O-(3-hydroxytetradecanoyl)-N-acetylglucosamine. (3R)-3-Hydroxytetradecanoyl-[acyl-carrier protein] + UDP-N-acetyl-alpha-D-glucosamine <=> Acyl-carrier protein + UDP-3-O-(3-hydroxytetradecanoyl)-N-acetylglucosamine (R04567, EC 2.3.1.129). Catalysed by UDP-N-acetylglucosamine acyltransferase: Dester_0567.
(2) UDP-3-O-(3-hydroxytetradecanoyl)-N-acetylglucosamine => UDP-3-O-(3-hydroxytetradecanoyl)-D-glucosamine. UDP-3-O-(3-hydroxytetradecanoyl)-N-acetylglucosamine + H2O <=> UDP-3-O-(3-hydroxytetradecanoyl)-D-glucosamine + Acetate (R04587, EC 3.5.1.108). Catalysed by UDP-3-O-[3-hydroxymyristoyl] N-acetylglucosamine deacetylase: Dester_0960.
(3) UDP-3-O-(3-hydroxytetradecanoyl)-D-glucosamine => UDP-2,3-bis(3-hydroxytetradecanoyl)glucosamine. UDP-3-O-(3-hydroxytetradecanoyl)-D-glucosamine + (3R)-3-Hydroxytetradecanoyl-[acyl-carrier protein] <=> UDP-2,3-bis(3-hydroxytetradecanoyl)glucosamine + Acyl-carrier protein (R04550, EC 2.3.1.191). Catalysed by UDP-3-O-[3-hydroxymyristoyl] glucosamine N-acyltransferase: Dester_1105.
(4) UDP-2,3-bis(3-hydroxytetradecanoyl)glucosamine => Lipid X. UDP-2,3-bis(3-hydroxytetradecanoyl)glucosamine + H2O <=> UMP + Lipid X (R04549, EC 3.6.1.54). Catalysed by UDP-2,3-diacylglucosamine hydrolase: Dester_0878.
(5) UDP-2,3-bis(3-hydroxytetradecanoyl)glucosamine + Lipid X => Lipid A disaccharide. UDP-2,3-bis(3-hydroxytetradecanoyl)glucosamine + Lipid X <=> UDP + Lipid A disaccharide (R04606, EC 2.4.1.182). Catalysed by lipid-A-disaccharide synthase: Dester_1398.
(6) Lipid A disaccharide => 2,3,2'3'-Tetrakis(3-hydroxytetradecanoyl)-D-glucosaminyl-1,6-beta-D-glucosamine 1,4'-bisphosphate. ATP + Lipid A disaccharide <=> ADP + 2,3,2'3'-Tetrakis(3-hydroxytetradecanoyl)-D-glucosaminyl-1,6-beta-D-glucosamine 1,4'-bisphosphate (R04657, EC 2.7.1.130). Catalysed by tetraacyldisaccharide 4'-kinase: Dester_0304.
(7) 2,3,2'3'-Tetrakis(3-hydroxytetradecanoyl)-D-glucosaminyl-1,6-beta-D-glucosamine 1,4'-bisphosphate => 3-Deoxy-D-manno-octulosonyl-lipid IV(A). 2,3,2'3'-Tetrakis(3-hydroxytetradecanoyl)-D-glucosaminyl-1,6-beta-D-glucosamine 1,4'-bisphosphate + CMP-3-deoxy-D-manno-octulosonate <=> 3-Deoxy-D-manno-octulosonyl-lipid IV(A) + CMP (R04658, EC 2.4.99.12). Catalysed by 3-deoxy-D-manno-octulosonic-acid transferase: Dester_0303.
(8) 3-Deoxy-D-manno-octulosonyl-lipid IV(A) => KDO2-lipid IVA. 3-Deoxy-D-manno-octulosonyl-lipid IV(A) + CMP-3-deoxy-D-manno-octulosonate <=> KDO2-lipid IVA + CMP (R05074, EC 2.4.99.13). Catalysed by 3-deoxy-D-manno-octulosonic-acid transferase: Dester_0303.
(9) KDO2-lipid IVA => Lauroyl-KDO2-lipid IV(A). Dodecanoyl-[acyl-carrier protein] + KDO2-lipid IVA <=> Lauroyl-KDO2-lipid IV(A) + Acyl-carrier protein (R05146, EC 2.3.1.241). Catalysed by Kdo2-lipid IVA lauroyltransferase/acyltransferase: Dester_0305.
(10) Lauroyl-KDO2-lipid IV(A) => KDO2-lipid A. Reaction R05075.

## Further reactions
  Octadecanoyl-[acyl-carrier protein] + H. pylori KDO2-lipid IVA <=> Stearoyl-KDO2-lipid IVA + Acyl-carrier protein (R12193, EC 2.3.1.-). Catalysed by Kdo2-lipid IVA lauroyltransferase/acyltransferase: Dester_0305.
  3-Deoxy-D-manno-octulosonyl-lipid IV(A) + CMP-3-deoxy-D-manno-octulosonate <=> Di[3-deoxy-D-manno-octulosonyl]-lipid IV(A) + CMP (R06285, EC 2.4.99.13). Catalysed by 3-deoxy-D-manno-octulosonic-acid transferase: Dester_0303.

## Other genes on the map
  Dester_0804: lipopolysaccharide heptosyltransferase II [K02843; EC 2.4.99.24]

Name of this pathway: Lipopolysaccharide biosynthesis - Desulfurobacterium thermolithotrophum
KEGG pathway dte00540
Class: Metabolism > Glycan biosynthesis and metabolism
